Organism: Bartonella kosoyi. Proteins placed by automatic annotation (unreviewed entries).

Other members. Genes: efp (D1093_00385, A0A5B9CU22)

Pathway: polypeptide chain elongation (protein biosynthesis) in Bartonella kosoyi.
